Methionine Metabolism in Borrelia hispanica CRI
Subsystem of EMBL GEMs Borrelia hispanica CRI, a genome-scale metabolic model of Borrelia hispanica CRI. It holds 8 reactions and 4 genes.
The model file names no subsystems; reactions are grouped by the subsystem or pathway that their identifiers have in BiGG, VMH, KEGG or MetaCyc, so a group may be only a fragment of its pathway.

- S-Adenosyl-L-homocysteine + H2O <=> Adenosine + L-Homocysteine in the cytosol. Adenosylhomocysteinase (EC 3.3.1.1), no gene assigned.
- 5-Methyltetrahydrofolate + L-Homocysteine => L-Methionine + 5,6,7,8-Tetrahydrofolate in the cytosol. METS (EC 2.1.1.13), no gene assigned.
- ATP + H2O + L-Methionine => S-Adenosyl-L-methionine + Phosphate + Diphosphate in the cytosol. Methionine adenosyltransferase (EC 2.5.1.6), encoded by WP_024655434.1.
- Hydrogen peroxide + L-Methionine => H2O + L-methionine-R-sulfoxide in the cytosol. Methionine oxidation 2 (spontaneous), spontaneous (no gene).
- L-methionine-R-sulfoxide + Reduced thioredoxin => H2O + L-Methionine + Oxidized thioredoxin in the cytosol. L-methionine-R-sulfoxide reductase (EC 1.8.4.14), no gene assigned.
- S-Adenosyl-L-homocysteine + H2O => Adenine + S-Ribosyl-L-homocysteine in the cytosol. S-adenosylhomocysteine nucleosidase (EC 3.2.2.9), encoded by WP_024655435.1 or WP_084543219.1.
- S-Ribosyl-L-homocysteine => 4,5-dihydroxy-2,3-pentanedione + L-Homocysteine in the cytosol. S-ribosylhomocysteine cleavage enzyme (EC 4.4.1.21), encoded by WP_024655433.1.
- 4,5-dihydroxy-2,3-pentanedione => H2O + 4-hydroxy-5-methyl-3(2H)-furanone in the cytosol. 4,5-dihydroxy-2,3-pentanedione cyclization (spontaneous), spontaneous (no gene).

Genes: WP_024655435.1, WP_084543219.1, WP_024655434.1, WP_024655433.1